Fatty acid biosynthesis in Notoacmeibacter ruber

Class: Lipid metabolism. Proteins placed by automatic annotation (unreviewed entries).

Member: enoyl-[acyl-carrier-protein] reductase (NADH) (EC 1.3.1.9). Genes: fabI (D8780_01080, A0A3L7J8E4), fabI (D8780_03690, A0A3L7JAC3)
  a 2,3-saturated acyl-[ACP] + NAD(+) = a (2E)-enoyl-[ACP] + NADH + H(+) [RHEA:10240]
Member: beta-ketoacyl-[acyl-carrier-protein] synthase III (EC 2.3.1.180). Genes: fabH (D8780_02950, A0A3L7J9Z9)
  malonyl-[ACP] + acetyl-CoA + H(+) = 3-oxobutanoyl-[ACP] + CO2 + CoA [RHEA:12080]
Member: 3-hydroxyacyl-[acyl-carrier-protein] dehydratase (EC 4.2.1.59); trans-2-decenoyl-[acyl-carrier-protein] isomerase (EC 5.3.3.14). Genes: fabA (D8780_01090, A0A3L7J920)
  a (3R)-hydroxyacyl-[ACP] = a (2E)-enoyl-[ACP] + H2O [RHEA:13097]
  (3R)-hydroxydecanoyl-[ACP] = (2E)-decenoyl-[ACP] + H2O [RHEA:41860]
  (2E)-decenoyl-[ACP] = (3Z)-decenoyl-[ACP] [RHEA:23568]
Member: 3-oxoacyl-[acyl-carrier-protein] reductase (EC 1.1.1.100). Genes: fabG (D8780_04860, A0A3L7JIF5)
  a (3R)-hydroxyacyl-[ACP] + NADP(+) = a 3-oxoacyl-[ACP] + NADPH + H(+) [RHEA:17397]
Member: beta-ketoacyl-[acyl-carrier-protein] synthase I (EC 2.3.1.41); beta-ketoacyl-[acyl-carrier-protein] synthase II (EC 2.3.1.179). Genes: fabF (D8780_04870, A0A3L7JB07)
  a fatty acyl-[ACP] + malonyl-[ACP] + H(+) = a 3-oxoacyl-[ACP] + holo-[ACP] + CO2 [RHEA:22836]
  (9Z)-hexadecenoyl-[ACP] + malonyl-[ACP] + H(+) = 3-oxo-(11Z)-octadecenoyl-[ACP] + holo-[ACP] + CO2 [RHEA:55040]
Other members. Genes: acpP (D8780_04865, A0A3L7JAB3), D8780_05585 (A0A3L7JAI7)
